A KEGG organism pathway
Organism: Laceyella sacchari (Prokaryotes > Bacteria > Bacilli > Laceyella)
Genes are placed on KEGG's reference pathway by orthology. The organism may not use every step.

[Genes]
C1X05_04830: DNA polymerase III subunit alpha [K02337; EC 2.7.7.7]
polC (C1X05_03330): PolC-type DNA polymerase III [K03763; EC 2.7.7.7]
C1X05_00605: DNA polymerase III subunit gamma/tau [K02343; EC 2.7.7.7]
holB (C1X05_13055): DNA polymerase III subunit delta' [K02341; EC 2.7.7.7]
C1X05_12195: DNA polymerase III subunit delta [K02340; EC 2.7.7.7]
C1X05_00010: DNA polymerase III subunit beta [K02338; EC 2.7.7.7]
C1X05_16540: replicative DNA helicase [K02314; EC 5.6.2.3]
C1X05_11890: DNA primase [K02316; EC 2.7.7.101]
C1X05_16570: single-stranded DNA-binding protein [K03111]
C1X05_03575: ribonuclease HI [K03469; EC 3.1.26.4]
C1X05_10770: ribonuclease HII [K03470; EC 3.1.26.4]
C1X05_04955: DNA polymerase I [K02335; EC 2.7.7.7]
C1X05_14035: DNA ligase (NAD(+)) LigA [K01972; EC 6.5.1.2]

This pathway is DNA replication - Laceyella sacchari.
KEGG pathway lfb03030
Class: Genetic Information Processing > Replication and repair
